A KEGG organism pathway
Organism: Nonomuraea phyllanthi (Prokaryotes > Bacteria > Actinomycetota > Nonomuraea)
The steps and any description are KEGG's general ones. This genome's genes are matched to them by orthology.

Genes:
  GBF35_45125: phosphopyruvate hydratase [K01689; EC 4.2.1.11]
  GBF35_48850: phosphopyruvate hydratase [K01689; EC 4.2.1.11]
  GBF35_10600: polyribonucleotide nucleotidyltransferase [K00962; EC 2.7.7.8]
  recQ (GBF35_08130): DNA helicase RecQ [K03654; EC 5.6.2.4]
  GBF35_38170: DEAD/DEAH box helicase [K03654; EC 5.6.2.4]
  GBF35_01575: transcription termination factor Rho [K03628]
  GBF35_08560: transcription termination factor Rho [K03628]
  rny (GBF35_10980): ribonuclease Y [K18682; EC 3.1.-.-]
  GBF35_10700: RNase J family beta-CASP ribonuclease [K12574; EC 3.1.-.-]
  dnaK (GBF35_02250): molecular chaperone DnaK [K04043]
  GBF35_46105: Hsp70 family protein [K04043]
  groL (GBF35_05035): chaperonin GroEL [K04077; EC 5.6.1.7]
  groL (GBF35_47815): chaperonin GroEL [K04077; EC 5.6.1.7]
  GBF35_45270: RNA degradosome polyphosphate kinase [K00937; EC 2.7.4.1]
  GBF35_51465: CCA tRNA nucleotidyltransferase [K00974; EC 2.7.7.72, 3.1.3.-, 3.1.4.-]

This pathway is RNA degradation - Nonomuraea phyllanthi.
KEGG pathway now03018
Class: Genetic Information Processing > Folding, sorting and degradation

The correct processing, quality control and turnover of cellular RNA molecules are critical to many aspects in the expression of genetic information. In eukaryotes, two major pathways of mRNA decay exist and both pathways are initiated by poly(A) shortening of the mRNA. In the 5' to 3' pathway, this is followed by decapping which then permits the 5' to 3' exonucleolytic degradation of transcripts. In the 3' to 5' pathway, the exosome, a large multisubunit complex, plays a key role. The exosome exists in archaeal cells, too. In bacteria, endoribonuclease E, a key enzyme involved in RNA decay and processing, organizes a protein complex called degradosome. RNase E or R interacts with the phosphate-dependent exoribonuclease polynucleotide phosphorylase, DEAD-box helicases, and additional factors in the RNA-degrading complex.
